MapMan bin: RNA biosynthesis > RNA polymerase II-dependent transcription > transcription initiation > TFIIf basal transcription factor heterodimer > subunit alpha
Species: Malus domestica
Database: MapMan bin assignment (PLAZA 5.0)
Identifier: 15.3.3.4.1
Parent bin: RNA biosynthesis > RNA polymerase II-dependent transcription > transcription initiation > TFIIf basal transcription factor heterodimer

Genes assigned to this bin (2):
- MD10G1331000
- MD05G1357300
